Cyanoamino acid metabolism - Rhodanobacter denitrificans
KEGG pathway rhd00460
Organism: Rhodanobacter denitrificans (Prokaryotes > Bacteria > other Gammaproteobacteria > Rhodanobacter)
The steps and any description are KEGG's general ones. This genome's genes are matched to them by orthology.
Class: Metabolism > Metabolism of other amino acids

## Reactions
- alpha-Aminopropiononitrile => Alanine. alpha-Aminopropiononitrile + 2 H2O <=> Alanine + Ammonia (R03542, EC 3.5.5.1). Catalysed by nitrilase: R2APBS1_1701.
- gamma-Amino-gamma-cyanobutanoate => Glutamate. gamma-Amino-gamma-cyanobutanoate + 2 H2O <=> Glutamate + Ammonia (R01887, EC 3.5.5.1). Catalysed by nitrilase: R2APBS1_1701.
- L-Asparagine => L-Aspartate. L-Asparagine + H2O <=> L-Aspartate + Ammonia (R00485, EC 3.5.1.1). Catalysed by L-asparaginase: R2APBS1_0937; L-asparaginase / beta-aspartyl-peptidase: R2APBS1_0886.
- 3-Cyano-L-alanine => gamma-Glutamyl-beta-cyanoalanine. 3-Cyano-L-alanine + L-Glutamate <=> gamma-Glutamyl-beta-cyanoalanine + H2O (R03970, EC 2.3.2.2). Catalysed by gamma-glutamyltranspeptidase / glutathione hydrolase: R2APBS1_3025.
- 3-Aminopropiononitrile => gamma-Glutamyl-beta-aminopropiononitrile. 3-Aminopropiononitrile + L-Glutamate <=> gamma-Glutamyl-beta-aminopropiononitrile + H2O (R03971, EC 2.3.2.2). Catalysed by gamma-glutamyltranspeptidase / glutathione hydrolase: R2APBS1_3025.
- Dhurrin => (S)-4-Hydroxymandelonitrile. Dhurrin + H2O <=> (S)-4-Hydroxymandelonitrile + beta-D-Glucose (R10035, EC 3.2.1.21). Catalysed by beta-glucosidase: R2APBS1_0175; beta-glucosidase: R2APBS1_3923.
- Glycine <=> L-Serine. 5,10-Methylenetetrahydrofolate + Glycine + H2O <=> Tetrahydrofolate + L-Serine (R00945, EC 2.1.2.1). Catalysed by glycine hydroxymethyltransferase: R2APBS1_0770.
- Prunasin => Mandelonitrile. Prunasin + H2O <=> Mandelonitrile + D-Glucose (R02558, EC 3.2.1.21). Catalysed by beta-glucosidase: R2APBS1_0175; beta-glucosidase: R2APBS1_3923.
- Amygdalin => Prunasin. Prunasin + D-Glucose <=> Amygdalin + H2O (R02985, EC 3.2.1.21). Catalysed by beta-glucosidase: R2APBS1_0175; beta-glucosidase: R2APBS1_3923.
- Lotaustralin => (2R)-2-Hydroxy-2-methylbutanenitrile. Lotaustralin + H2O <=> (2R)-2-Hydroxy-2-methylbutanenitrile + beta-D-Glucose (R10039, EC 3.2.1.21). Catalysed by beta-glucosidase: R2APBS1_0175; beta-glucosidase: R2APBS1_3923.
- Linamarin => Acetone cyanohydrin. Linamarin + H2O <=> Acetone cyanohydrin + beta-D-Glucose (R10040, EC 3.2.1.21). Catalysed by beta-glucosidase: R2APBS1_0175; beta-glucosidase: R2APBS1_3923.
